Pathway: Other glycan degradation - Pogonomyrmex barbatus (red harvester ant)
KEGG pathway pbar00511
Organism: Pogonomyrmex barbatus (red harvester ant) (Eukaryotes > Animals > Insects > Hymenoptera)
Derived from the reference map by orthology, which does not show that the pathway is active here.
Class: Metabolism > Glycan biosynthesis and metabolism

## Genes
* 105424837: LOW QUALITY PROTEIN: beta-galactosidase-like [K12309; EC 3.2.1.23]
* Hexo1 (105425938): chitooligosaccharidolytic beta-N-acetylglucosaminidase [K12373; EC 3.2.1.52]
* 105429791: beta-hexosaminidase subunit beta-like [K12373; EC 3.2.1.52]
* 105423883: hexosaminidase D-like isoform X1 [K14459; EC 3.2.1.52]
* 105425459: hexosaminidase D-like [K14459; EC 3.2.1.52]
* fdl (105422592): probable beta-hexosaminidase fdl isoform X1 [K20730; EC 3.2.1.52]
* alpha-Man-IIb (105425101): alpha-mannosidase 2 [K01191; EC 3.2.1.24]
* LManII (105432214): lysosomal alpha-mannosidase isoform X1 [K12311; EC 3.2.1.24]
* 105430482: beta-mannosidase isoform X1 [K01192; EC 3.2.1.25]
* ENGase (105430240): LOW QUALITY PROTEIN: cytosolic endo-beta-N-acetylglucosaminidase [K01227; EC 3.2.1.96]
* 105423959: alpha-L-fucosidase-like isoform X1 [K01206; EC 3.2.1.51]
* 105423968: putative alpha-L-fucosidase [K01206; EC 3.2.1.51]
* 105430803: N(4)-(Beta-N-acetylglucosaminyl)-L-asparaginase- like [K01444; EC 3.5.1.26]
* 105425403: glucosylceramidase-like [K01201; EC 3.2.1.45]
* 105432612: glucosylceramidase-like isoform X1 [K01201; EC 3.2.1.45]
